Spermidine biosynthesis in Pseudaestuariivita atlantica

Class: Amine and polyamine biosynthesis. Proteins placed by automatic annotation (unreviewed entries).

Sub-pathway: spermidine from putrescine
Step 1 of 1: spermidine synthase (EC 2.5.1.16). Genes: speE (ATO11_12835, A0A0L1JNM6)
  S-adenosyl 3-(methylsulfanyl)propylamine + putrescine = S-methyl-5'-thioadenosine + spermidine + H(+) [RHEA:12721]
